Organism: Brachypodium distachyon
Source: MapMan bin assignment (PLAZA 5.0)

Genes assigned to this bin (14):
- LOC100844504 (probable inorganic phosphate transporter 1-8)
- LOC100842873 (probable inorganic phosphate transporter 1-8)
- LOC100836010 (probable inorganic phosphate transporter 1-10)
- LOC100821271 (putative inorganic phosphate transporter 1-13)
- Bradi1g76010
- LOC100846778 (probable inorganic phosphate transporter 1-4)
- LOC100835606 (probable inorganic phosphate transporter 1-12)
- LOC100824021 (inorganic phosphate transporter 1-2)
- Bradi3g21013
- LOC100839916 (inorganic phosphate transporter 1-11)
- LOC100820972 (putative inorganic phosphate transporter 1-13)
- LOC100839834 (inorganic phosphate transporter 1-6)
- LOC100845257 (putative inorganic phosphate transporter 1-13)
- LOC112269811 (probable inorganic phosphate transporter 1-3)

MapMan bin: Nutrient uptake > phosphorus assimilation > phosphate uptake > phosphate transporter (PHT1)
Identifier: 25.3.2.1
Parent bin: Nutrient uptake > phosphorus assimilation > phosphate uptake
